MapMan bin: Vesicle trafficking > endocytic trafficking > ESCRT-mediated sorting > ESCRT-III complex > regulatory component PROS
Species: Aquilegia oxysepala
Database: MapMan bin assignment (PLAZA 5.0)
Identifier: 22.4.1.3.8
Parent bin: Vesicle trafficking > endocytic trafficking > ESCRT-mediated sorting > ESCRT-III complex

Genes assigned to this bin (1):
- Aqoxy7G00887
